Carbohydrate-active enzymes of one genome, by CAZy family (locus or protein name [GenBank protein]).
Glycoside Hydrolases (GH) in 114 proteins; GlycosylTransferases (GT) in 93 proteins; Polysaccharide Lyases (PL) in 4 proteins; Carbohydrate Esterases (CE) in 15 proteins; Carbohydrate-Binding Modules (CBM) in 16 proteins

GH1
  Dfer_4868 [ACT96069.1]
GH2
  Dfer_0247 [ACT91518.1]
  Dfer_2609 [ACT93826.1]
  Dfer_4139 [ACT95342.1]
GH3
  Dfer_2708 [ACT93924.1]
  Dfer_4206 [ACT95409.1]
GH5
  Dfer_0289 [ACT91559.1]
  Dfer_4704 [ACT95905.1]
GH9
  Dfer_2105 [ACT93328.1]
  Dfer_5683 [ACT96872.1]
  Dfer_3003 [ACT94218.1]
GH10
  Dfer_0796 [ACT92056.1]
GH13
  Dfer_0107 [ACT91378.1]
  Dfer_0153 [ACT91424.1]
  Dfer_0624 [ACT91887.1]
  Dfer_2083 [ACT93306.1]
  Dfer_0152 [ACT91423.1]
  Dfer_0397 [ACT91666.1]
  Dfer_2425 [ACT93643.1]
  Dfer_2758 [ACT93973.1]
GH13+GH77
  Dfer_0155 [ACT91426.1]
GH16
  Dfer_4667 [ACT95868.1]
  Dfer_4931 [ACT96131.1]
GH18
  Dfer_3086 [ACT94301.1]
GH20
  Dfer_3192 [ACT94405.1]
  Dfer_1725 [ACT92966.1]
  Dfer_4327 [ACT95529.1]
GH23
  Dfer_3070 [ACT94285.1]
GH23+CBM50+CBM50
  Dfer_4463 [ACT95664.1]
GH23+CBM50+CBM50+CBM50+CBM50
  Dfer_2898 [ACT94113.1]
GH25
  Dfer_2632 [ACT93849.1]
GH26
  Dfer_2043 [ACT93266.1]
GH26+GH26
  Dfer_3043 [ACT94258.1]
GH28
  Dfer_1529 [ACT92774.1]
  Dfer_2300 [ACT93521.1]
  Dfer_0610 [ACT91874.1]
GH29
  Dfer_2596 [ACT93813.1]
  Dfer_0130 [ACT91401.1]
  Dfer_2595 [ACT93812.1]
GH30
  Dfer_1486 [ACT92732.1]
  Dfer_5601 [ACT96791.1]
  Dfer_4280 [ACT95482.1]
GH31
  Dfer_1569 [ACT92813.1]
GH32
  Dfer_1603 [ACT92846.1]
GH33
  Dfer_2148 [ACT93371.1]
  Dfer_2863 [ACT94078.1]
  Dfer_3020 [ACT94235.1]
GH36
  Dfer_5180 [ACT96379.1]
GH37
  Dfer_2671 [ACT93888.1]
GH39
  Dfer_5268 [ACT96462.1]
GH43
  Dfer_0193 [ACT91464.1]
  Dfer_0795 [ACT92055.1]
  Dfer_0823 [ACT92083.1]
  Dfer_1512 [ACT92757.1]
  Dfer_2119 [ACT93342.1]
  Dfer_3298 [ACT94510.1]
  Dfer_4284 [ACT95486.1]
  Dfer_4703 [ACT95904.1]
  Dfer_0745 [ACT92006.1]
GH43+CBM91
  Dfer_0650 [ACT91912.1]
  Dfer_1524 [ACT92769.1]
  Dfer_1500 [ACT92745.1]
GH44
  Dfer_1570 [ACT92814.1]
GH65
  Dfer_2756 [ACT93971.1]
GH67
  Dfer_0797 [ACT92057.1]
GH76
  Dfer_2597 [ACT93814.1]
GH78
  Dfer_2294 [ACT93515.1]
GH88
  Dfer_4761 [ACT95962.1]
GH92
  Dfer_4808 [ACT96009.1]
  Dfer_4742 [ACT95943.1]
GH95
  Dfer_1256 [ACT92505.1]
  Dfer_1563 [ACT92807.1]
  Dfer_1752 [ACT92993.1]
  Dfer_1435 [ACT92681.1]
  Dfer_1856 [ACT93093.1]
GH97
  Dfer_1312 [ACT92560.1]
GH105
  Dfer_2841 [ACT94056.1]
GH106
  Dfer_1521 [ACT92766.1]
  Dfer_2269 [ACT93491.1]
  Dfer_2290 [ACT93511.1]
  Dfer_3461 [ACT94671.1]
GH109
  Dfer_3265 [ACT94477.1]
GH110
  Dfer_1842 [ACT93079.1]
GH115
  Dfer_2299 [ACT93520.1]
GH125
  Dfer_4291 [ACT95493.1]
GH127
  Dfer_2133 [ACT93356.1]
  Dfer_4835 [ACT96036.1]
  Dfer_0635 [ACT91898.1]
GH130
  β-1,2-mannosidase (Dfer_3176) [ACT94389.1]
  Dfer_5159 [ACT96358.1]
GH137
  Dfer_0638 [ACT91901.1]
GH140
  Dfer_1335 [ACT92583.1]
  Dfer_2135 [ACT93358.1]
GH142
  Dfer_2149 [ACT93372.1]
GH143
  Dfer_2134 [ACT93357.1]
GH144
  Dfer_4453 [ACT95654.1]
  Dfer_4452 [ACT95653.1]
GH147
  Dfer_0809 [ACT92069.1]
GH158
  Dfer_3041 [ACT94256.1]
GH171
  Dfer_4819 [ACT96020.1]
GH177
  Dfer_2873 [ACT94088.1]
  Dfer_4066 [ACT95269.1]
GH195
  Dfer_1345 [ACT92593.1]
GHnc
  Dfer_4938 [ACT96138.1]
  Dfer_1899 [ACT93133.1]
GT1
  Dfer_3660 [ACT94865.1]
  Dfer_1940 [ACT93165.1]
  Dfer_5248 [ACT96442.1]
GT2
  Dfer_0185 [ACT91456.1]
  Dfer_0250 [ACT91521.1]
  Dfer_1147 [ACT92396.1]
  Dfer_1546 [ACT92791.1]
  Dfer_1547 [ACT92792.1]
  Dfer_1984 [ACT93207.1]
  Dfer_2026 [ACT93249.1]
  Dfer_3414 [ACT94624.1]
  Dfer_3836 [ACT95040.1]
  Dfer_3842 [ACT95046.1]
  Dfer_3866 [ACT95070.1]
  Dfer_3959 [ACT95163.1]
  Dfer_4683 [ACT95884.1]
  Dfer_5100 [ACT96300.1]
  Dfer_5104 [ACT96304.1]
  Dfer_5120 [ACT96320.1]
  Dfer_5590 [ACT96780.1]
  Dfer_0058 [ACT91330.1]
  Dfer_0166 [ACT91437.1]
  Dfer_0174 [ACT91445.1]
  Dfer_0252 [ACT91523.1]
  Dfer_0314 [ACT91584.1]
  Dfer_0315 [ACT91585.1]
  Dfer_1548 [ACT92793.1]
  Dfer_1549 [ACT92794.1]
  Dfer_2781 [ACT93996.1]
  Dfer_3042 [ACT94257.1]
  Dfer_3289 [ACT94501.1]
  Dfer_3529 [ACT94737.1]
  Dfer_3552 [ACT94760.1]
  Dfer_3837 [ACT95041.1]
  Dfer_3932 [ACT95136.1]
  Dfer_4006 [ACT95210.1]
  Dfer_4596 [ACT95797.1]
  Dfer_4597 [ACT95798.1]
  Dfer_4680 [ACT95881.1]
  Dfer_4785 [ACT95986.1]
  Dfer_4800 [ACT96001.1]
  Dfer_5016 [ACT96216.1]
  Dfer_5626 [ACT96816.1]
GT3
  Dfer_3735 [ACT94940.1]
GT4
  Dfer_0053 [ACT91325.1]
  Dfer_0056 [ACT91328.1]
  Dfer_0253 [ACT91524.1]
  Dfer_2479 [ACT93697.1]
  Dfer_2777 [ACT93992.1]
  Dfer_2953 [ACT94168.1]
  Dfer_3290 [ACT94502.1]
  Dfer_3949 [ACT95153.1]
  Dfer_4018 [ACT95222.1]
  Dfer_4035 [ACT95238.1]
  Dfer_4592 [ACT95793.1]
  Dfer_4786 [ACT95987.1]
  Dfer_5160 [ACT96359.1]
  Dfer_0054 [ACT91326.1]
  Dfer_0179 [ACT91450.1]
  Dfer_0254 [ACT91525.1]
  Dfer_3551 [ACT94759.1]
  Dfer_4590 [ACT95791.1]
  Dfer_5134 [ACT96334.1]
  Dfer_5161 [ACT96360.1]
  Dfer_5592 [ACT96782.1]
  Dfer_5593 [ACT96783.1]
GT5
  Dfer_4558 (fragment) [ACT95759.1]
GT9
  Dfer_2012 [ACT93235.1]
  Dfer_2622 [ACT93839.1]
  Dfer_5595 [ACT96785.1]
GT11
  Dfer_0178 [ACT91449.1]
GT14
  Dfer_0169 [ACT91440.1]
GT19
  Dfer_2572 [ACT93789.1]
GT20
  Dfer_1021 [ACT92270.1]
GT28
  Dfer_3488 [ACT94698.1]
GT30
  Dfer_3200 [ACT94413.1]
GT35
  Dfer_3228 [ACT94440.1]
GT51
  Dfer_2412 [ACT93630.1]
  Dfer_3903 [ACT95107.1]
  Dfer_1305 [ACT92553.1]
  Dfer_4764 [ACT95965.1]
  Dfer_5029 [ACT96229.1]
GT119
  Dfer_2014 [ACT93237.1]
  Dfer_3489 [ACT94699.1]
GT122
  Dfer_4595 [ACT95796.1]
GTnc
  Dfer_0170 [ACT91441.1]
  Dfer_0186 [ACT91457.1]
  Dfer_0742 [ACT92003.1]
  Dfer_1551 [ACT92796.1]
  Dfer_2778 [ACT93993.1]
  Dfer_3358 [ACT94569.1]
  Dfer_4790 [ACT95991.1]
  Dfer_5589 [ACT96779.1]
PL1
  Dfer_2151 [ACT93374.1]
PL26
  Dfer_1641 [ACT92883.1]
PL33
  Dfer_4959 [ACT96159.1]
PL35
  Dfer_1685 [ACT92927.1]
CE4
  Dfer_5477 [ACT96668.1]
  Dfer_1987 [ACT93210.1]
CE7
  Dfer_1236 [ACT92485.1]
CE8
  Dfer_0486 [ACT91755.1]
CE9
  Dfer_2786 [ACT94001.1]
  Dfer_4487 [ACT95688.1]
CE11
  Dfer_3015 [ACT94230.1]
CE12
  Dfer_1522 [ACT92767.1]
CE14
  Dfer_0084 [ACT91355.1]
CE15
  Dfer_3033 [ACT94248.1]
  Dfer_3126 [ACT94340.1]
  Dfer_5714 [ACT96902.1]
CE19
  Dfer_2740 [ACT93955.1]
CE20
  Dfer_3021 [ACT94236.1]
  Dfer_0312 [ACT91582.1]
CBM6
  Dfer_5054 [ACT96254.1]
  Dfer_5332 [ACT96525.1]
CBM6+CBM6+CBM6+CBM6+GHnc
  Dfer_4512 [ACT95713.1]
CBM32
  Dfer_0825 [ACT92085.1]
CBM35+GH36
  Dfer_1855 [ACT93092.1]
CBM48+GH13
  Dfer_0151 [ACT91422.1]
  Dfer_0213 [ACT91484.1]
  Dfer_0396 [ACT91665.1]
  Dfer_0647 [ACT91910.1]
  Dfer_1955 [ACT93179.1]
  Dfer_1490 [ACT92736.1]

The entry described above is Dyadobacter fermentans DSM 18053.